Khan-Khan-Katsanis Syndrome
Mus musculus, Rat Genome Database disease ontology annotations

Identifier: DOID:9000330
Synonyms: 3KS; 3K syndrome; Kahn-Kahn-Katsanis Syndrome; NCAPG2-RELATED CONDITION
Parent terms: is a syndrome; is a Neurodevelopmental Disorders
Evidence codes: ISO sequence orthology

Genes annotated directly (1):
- Ncapg2 (non-SMC condensin II complex, subunit G2): ISO from OMIM; ISO from ClinVar PMID:25741868
